Pathway: Carbon fixation pathways in prokaryotes - Rubrobacter xylanophilus
KEGG pathway rxy00720
Organism: Rubrobacter xylanophilus (Prokaryotes > Bacteria > Actinomycetota > Rubrobacter)
Genes are placed on KEGG's reference pathway by orthology. The organism may not use every step.
Class: Metabolism > Energy metabolism

Carbon fixation is an important pathway for autotrophs living in various environments. Plants and cyanobacteria fix CO2 as organic compounds using solar energy mainly by the reductive pentose phosphate cycle (also called Calvin cycle, Calvin-Benson cycle, or Calvin-Benson-Bassham cycle). There are, at least, five additional carbon fixation pathways known to exist in autotrophic bacteria and archaea, which differ in reducing compounds, energy source, and oxygen sensitivity of enzymes. (i) The reductive citric acid cycle (Arnon-Buchanan cycle) is found in microaerophiles and anaerobes, such as green sulfur bacteria. In one complete turn of this cycle, four molecules of CO2 are fixed by the enzymes that are sensitive to oxygen, resulting in the production of one molecule of oxaloacetate, which is itself an intermediate of the cycle. (ii) The reductive acetyl-CoA pathway (Wood-Ljungdahl pathway) is found in strictly anaerobic bacteria and archaea (Proteobacteria, Planctomycetes, Spirochaetes, and Euryarchaeota), some of which are methane-forming. A bifunctional enzyme, carbon monoxide dehydrogenase/acetyl-CoA synthase, catalyzes the reactions from CO2 to CO and from CO2 to a methyl group, and then to generate acetyl-CoA. (iii) The 3-hydroxypropionate bicycle is found in some green non-sulphur bacteria of the family Chloroflexaceae. In one complete turn of this bicycle, three molecules of bicarbonate are converted into one molecule of pyruvate. In addition, this bicycle provides the secondary benefit of useful intermediates for biosynthesis: acetyl-CoA, glyoxylate, and succinyl-CoA. (iv) The hydroxypropionate-hydroxybutyrate cycle is found in aerobic Crenarchaeota, Acidianus, Metallosphaera, and Sulfolobales. Some of the intermediates and the carboxylation reactions are the same as in the 3-hydroxypropionate bicycle. One complete turn of this cycle generates two molecules of acetyl-CoA, one of which is reutilized in the the cycle and the other is removed for cell material biosynthesis. (v) The dicarboxylate-hydroxybutyrate cycle was named after its intermediates: succinate (a kind of dicarboxylate) and hydroxybutyrate. This cycle has been found only in Ignicoccus hospitals, a strictly anaerobic hyperthermophilic archaea. Recent genome study suggests that this cycle may exist in Desulfurococcales (to which Ignicoccus belongs) and Thermoproteales (a taxon close to the origin of archaea). The first half of the cycle, from acetyl-CoA to succinate-CoA, corresponds to the reductive citric acid cycle and the latter half of the cycle, from succinate-CoA to two molecules of acetyl-CoA, corresponds to the hydroxypropionate-hydroxybutyrate cycle.

Reductive citrate cycle (Arnon-Buchanan cycle) (module M00173, partly present)
1) Acetyl-CoA => Pyruvate. 2 Reduced ferredoxin + Acetyl-CoA + CO2 + 2 H+ <=> 2 Oxidized ferredoxin + Pyruvate + CoA (R01196, EC 1.2.7.1). Catalysed by pyruvate ferredoxin oxidoreductase alpha subunit: Rxyl_0920; pyruvate ferredoxin oxidoreductase beta subunit: Rxyl_0921; pyruvate ferredoxin oxidoreductase delta subunit: Rxyl_0919.
2) Pyruvate => Phosphoenolpyruvate. ATP + Pyruvate + H2O <=> AMP + Phosphoenolpyruvate + Orthophosphate (R00199, EC 2.7.9.2). Catalysed by pyruvate, water dikinase: Rxyl_1574, Rxyl_1575, Rxyl_3073.
3) Phosphoenolpyruvate => Oxaloacetate. Reaction R00345. No gene is listed for this step.
Alternative to steps 2-3: Pyruvate => Oxaloacetate. ATP + Pyruvate + HCO3- <=> ADP + Orthophosphate + Oxaloacetate (R00344, EC 6.4.1.1). Catalysed by pyruvate carboxylase: Rxyl_2041.
4) Oxaloacetate => (S)-Malate. (S)-Malate + NAD+ <=> Oxaloacetate + NADH + H+ (R00342, EC 1.1.1.37). Catalysed by malate dehydrogenase: Rxyl_1290.
5) (S)-Malate <=> Fumarate. (S)-Malate <=> Fumarate + H2O (R01082, EC 4.2.1.2). Catalysed by fumarate hydratase subunit alpha: Rxyl_2748; fumarate hydratase subunit beta: Rxyl_2749; fumarate hydratase, class II: Rxyl_2866.
6) Fumarate <=> Succinate. Quinone + Succinate <=> Hydroquinone + Fumarate (R02164, EC 1.3.5.1). Catalysed by succinate dehydrogenase flavoprotein subunit: Rxyl_0011; succinate dehydrogenase iron-sulfur subunit: Rxyl_0012.
7) Succinate => Succinyl-CoA. ATP + Succinate + CoA <=> ADP + Orthophosphate + Succinyl-CoA (R00405, EC 6.2.1.5). Catalysed by succinyl-CoA synthetase alpha subunit: Rxyl_1275; succinyl-CoA synthetase beta subunit: Rxyl_1276.
8) Succinyl-CoA => 2-Oxoglutarate. Reaction R01197. No gene is listed for this step.
9) 2-Oxoglutarate => Isocitrate. Reaction R00267. No gene is listed for this step.
10) Isocitrate => cis-Aconitate. Isocitrate <=> cis-Aconitate + H2O (R01900, EC 4.2.1.3). Catalysed by aconitate hydratase A / 2-methylisocitrate dehydratase: Rxyl_0618, Rxyl_2824.
11) cis-Aconitate => Citrate. Citrate <=> cis-Aconitate + H2O (R01325, EC 4.2.1.3). Catalysed by aconitate hydratase A / 2-methylisocitrate dehydratase: Rxyl_0618, Rxyl_2824.
12) Citrate => (3S)-Citryl-CoA. Reaction R01322. No gene is listed for this step.
13) (3S)-Citryl-CoA => Oxaloacetate + Acetyl-CoA. Reaction R00354. No gene is listed for this step.

Further reactions
Acetyl-CoA => Malonyl-CoA. ATP + Acetyl-CoA + HCO3- <=> ADP + Orthophosphate + Malonyl-CoA (R00742, EC 6.4.1.2). Catalysed by acetyl-CoA carboxylase, biotin carboxylase subunit: Rxyl_0036, Rxyl_1572; acetyl-CoA carboxylase carboxyl transferase subunit alpha: Rxyl_2087; acetyl-CoA carboxylase carboxyl transferase subunit beta: Rxyl_2088; acetyl-CoA carboxylase biotin carboxyl carrier protein: Rxyl_0035, Rxyl_1573.
(S)-Methylmalonyl-CoA => (R)-Methylmalonyl-CoA. (R)-Methylmalonyl-CoA <=> (S)-Methylmalonyl-CoA (R02765, EC 5.1.99.1). Catalysed by methylmalonyl-CoA/ethylmalonyl-CoA epimerase: Rxyl_1282, Rxyl_1869.
(R)-Methylmalonyl-CoA <=> Succinyl-CoA (R00833, EC 5.4.99.2). Catalysed by methylmalonyl-CoA mutase, N-terminal domain: Rxyl_1283, Rxyl_2481; methylmalonyl-CoA mutase, C-terminal domain: Rxyl_2369.
Acetoacetyl-CoA => Acetyl-CoA. 2 Acetyl-CoA <=> CoA + Acetoacetyl-CoA (R00238, EC 2.3.1.9). Catalysed by acetyl-CoA C-acetyltransferase: Rxyl_2389, Rxyl_2530.
Formate + Tetrahydrofolate => 10-Formyltetrahydrofolate. Tetrahydrofolate + Formate + ATP <=> ADP + Orthophosphate + 10-Formyltetrahydrofolate (R00943, EC 6.3.4.3). Catalysed by formate--tetrahydrofolate ligase: Rxyl_0766, Rxyl_1568, Rxyl_2519.
10-Formyltetrahydrofolate => 5,10-Methenyltetrahydrofolate. 5,10-Methenyltetrahydrofolate + H2O <=> 10-Formyltetrahydrofolate + H+ (R01655, EC 3.5.4.9). Catalysed by methylenetetrahydrofolate dehydrogenase (NADP+) / methenyltetrahydrofolate cyclohydrolase: Rxyl_0827, Rxyl_1566, Rxyl_2517.
5,10-Methenyltetrahydrofolate => 5,10-Methylenetetrahydrofolate. 5,10-Methylenetetrahydrofolate + NADP+ <=> 5,10-Methenyltetrahydrofolate + NADPH (R01220, EC 1.5.1.5). Catalysed by methylenetetrahydrofolate dehydrogenase (NADP+) / methenyltetrahydrofolate cyclohydrolase: Rxyl_0827, Rxyl_1566, Rxyl_2517.
5,10-Methylenetetrahydrofolate => 5-Methyltetrahydrofolate. 5-Methyltetrahydrofolate + NAD+ <=> 5,10-Methylenetetrahydrofolate + NADH + H+ (R07168, EC 1.5.1.54). Catalysed by methylenetetrahydrofolate reductase (NADH): Rxyl_0765, Rxyl_1576.
Acetate => Acetyl-CoA. ATP + Acetate + CoA <=> AMP + Diphosphate + Acetyl-CoA (R00235, EC 6.2.1.1). Catalysed by acetyl-CoA synthetase: Rxyl_0856, Rxyl_1704, Rxyl_1711, Rxyl_2531.
